Organism: Rhizobium album. Proteins placed by automatic annotation (unreviewed entries).

Sub-pathway: betaine from betaine aldehyde
Step 1 of 1: betaine-aldehyde dehydrogenase (EC 1.2.1.8). Genes: betB (DEM27_02675, A0A2U2DXR5)
  betaine aldehyde + NAD(+) + H2O = glycine betaine + NADH + 2 H(+) [RHEA:15305]
Step 1 of 1: betaine-aldehyde dehydrogenase (EC 1.2.1.8); choline dehydrogenase (EC 1.1.99.1). Genes: betA (DEM27_02660, A0A2U2DXQ4)
  betaine aldehyde + NAD(+) + H2O = glycine betaine + NADH + 2 H(+) [RHEA:15305]
  choline + A = betaine aldehyde + AH2 [RHEA:17433]

Not placed at a step:
Other members. Genes: betI (DEM27_02690, A0A2U2DXS3)

Pathway: betaine biosynthesis via choline pathway (amine and polyamine biosynthesis) in Rhizobium album.
